MapMan bin: Carbohydrate metabolism > nucleotide sugar biosynthesis > UDP-L-arabinose biosynthesis > UDP-D-xylose 4-epimerase
Species: Cucumis sativus L.
Database: MapMan bin assignment (PLAZA 5.0)
Identifier: 3.13.7.1
Parent bin: Carbohydrate metabolism > nucleotide sugar biosynthesis > UDP-L-arabinose biosynthesis

Genes assigned to this bin (1):
- CsaV3_1G037730
